palmitoleate biosynthesis II (plants and bacteria)

Organism: Zea mays B97
Source: MaizeGDB_E2P2_B97 E2P2 pathway table (computationally predicted pathway/genome database)

Reactions in order:
1. a palmitoyl-[acp] + 2 reduced ferredoxin [iron-sulfur] cluster + dioxygen + 2 H+ => a palmitoleoyl-[acp] + 2 oxidized ferredoxin [iron-sulfur] cluster + 2 H2O (EC 1.14.19.2; RXN-8389)
   enzyme: stearoyl-[acyl-carrier-protein] 9-desaturase, encoded by Zm00018ab026560, Zm00018ab028020, Zm00018ab031900, Zm00018ab088110, Zm00018ab147890, Zm00018ab187630, Zm00018ab234590, Zm00018ab333290, Zm00018ab371730, Zm00018ab382200, Zm00018ab383860, Zm00018ab433430, Zm00018ab441640
2. a palmitoleoyl-[acp] + H2O => palmitoleate + a soluble [acyl-carrier protein] + H+ (EC 3.1.2.14; RXN-9550; location: periplasm (sensu Gram-negative Bacteria), cytosol)
   enzyme: oleoyl-[acyl-carrier-protein] hydrolase, encoded by Zm00018ab024410, Zm00018ab024420, Zm00018ab097250, Zm00018ab104920, Zm00018ab192890, Zm00018ab283540, Zm00018ab290550, Zm00018ab315970, Zm00018ab332880, Zm00018ab333180, Zm00018ab395240, Zm00018ab403770, Zm00018ab454610, Zm00018ab454620

Genes (27): Zm00018ab026560, Zm00018ab028020, Zm00018ab031900, Zm00018ab088110, Zm00018ab147890, Zm00018ab187630, Zm00018ab234590, Zm00018ab333290, Zm00018ab371730, Zm00018ab382200, Zm00018ab383860, Zm00018ab433430, Zm00018ab441640, Zm00018ab024410, Zm00018ab024420, Zm00018ab097250, Zm00018ab104920, Zm00018ab192890, Zm00018ab283540, Zm00018ab290550, Zm00018ab315970, Zm00018ab332880, Zm00018ab333180, Zm00018ab395240, Zm00018ab403770, Zm00018ab454610, Zm00018ab454620

Identifier: PWY-5366
Synonyms: palmitoleic acid biosynthesis
Pathway class: Palmitoleate Biosynthesis
Linked pathways: a palmitoyl-[acp] -> palmitate biosynthesis II (bacteria and plants)
Evidence in the reference record: experimental
References: PMID 1455229

Summary (from the reference record of this pathway):
Oleic acid (18:1Δ9) is the most commonly found mono-unsaturated fatty acids in plant oils. However a number of novel mono-unsaturated fatty acid species are naturally accumulated in some plants. Palmitoleic acid (16:1Δ9) composes from 10% to 65% of the seed oil of several species. Palmitoleic acid is derived from 16:0-ACP by an acyl-ACP delta9 desaturase found in milkweed.
